Organism: Actinoplanes lutulentus. Proteins placed by automatic annotation (unreviewed entries).

Sub-pathway: D-glyceraldehyde 3-phosphate and glycerone phosphate from D-glucose
Step 2 of 4: glucose-6-phosphate isomerase (EC 5.3.1.9). Genes: pgi (B0I29_12395, A0A327Z087)
  alpha-D-glucose 6-phosphate = beta-D-fructose 6-phosphate [RHEA:11816]
Step 3 of 4: diphosphate--fructose-6-phosphate 1-phosphotransferase (EC 2.7.1.90). Genes: pfp (B0I29_104139, A0A327ZEG0)
  beta-D-fructose 6-phosphate + diphosphate = beta-D-fructose 1,6-bisphosphate + phosphate + H(+) [RHEA:13613]
Step 4 of 4: fructose-bisphosphate aldolase (EC 4.1.2.13). Genes: B0I29_11052 (A0A327Z899)
  beta-D-fructose 1,6-bisphosphate = D-glyceraldehyde 3-phosphate + dihydroxyacetone phosphate [RHEA:14729]

Sub-pathway: D-glyceraldehyde 3-phosphate from glycerone phosphate
Step 1 of 1: triose-phosphate isomerase (EC 5.3.1.1). Genes: tpiA (B0I29_107261, A0A327ZBR3)
  D-glyceraldehyde 3-phosphate = dihydroxyacetone phosphate [RHEA:18585]

Sub-pathway: pyruvate from D-glyceraldehyde 3-phosphate
Step 2 of 5: phosphoglycerate kinase (EC 2.7.2.3). Genes: pgk (B0I29_107262, A0A327ZCQ7)
  (2R)-3-phosphoglycerate + ATP = (2R)-3-phospho-glyceroyl phosphate + ADP [RHEA:14801]
Step 3 of 5: phosphoglycerate mutase (2,3-diphosphoglycerate-dependent) (EC 5.4.2.11); phosphoglycerate mutase (2,3-diphosphoglycerate-independent) (EC 5.4.2.12). Genes: gpmA (B0I29_106210, A0A327ZC97)
  (2R)-2-phosphoglycerate = (2R)-3-phosphoglycerate [RHEA:15901]
Step 4 of 5: phosphopyruvate hydratase (EC 4.2.1.11). Genes: eno (B0I29_108231, A0A327ZBG4), eno (B0I29_103370, A0A327ZM06)
  (2R)-2-phosphoglycerate = phosphoenolpyruvate + H2O [RHEA:10164]
Step 5 of 5: pyruvate kinase (EC 2.7.1.40). Genes: B0I29_1049 (A0A327ZFD4)
  pyruvate + ATP = phosphoenolpyruvate + ADP + H(+) [RHEA:18157]

Pathway: glycolysis (carbohydrate degradation) in Actinoplanes lutulentus.
